# Penicillin and cephalosporin biosynthesis - Luteimonas fraxinea
KEGG pathway lfx00311
Organism: Luteimonas fraxinea (Prokaryotes > Bacteria > other Gammaproteobacteria > Luteimonas)
The steps and any description are KEGG's general ones. This genome's genes are matched to them by orthology.
Class: Metabolism > Biosynthesis of other secondary metabolites

Penicillins (Penams) and cephalosporins (cephems) are beta-lactam antibiotics containing 6-aminopenicillanate (6-APA) and 7-aminocephalosporanate (7-ACA) nuclei, respectively. 6-APA and 7-ACA are key intermediates for a variety of semisynthetic penicillin and cephalosporin derivatives. Penicillins are produced only by fungi, while cephalosporins (including cephamycins) are produced by fungi and bacteria. Both antibiotics are synthesized from L-2-aminoadipate, L-cysteine and L-valine through a common pathway. It starts with the condensation of these three amino acids by the non-ribosomal peptide synthetase to form the tripeptide delta-(L-2-aminoadipyl)-L-cysteinyl-D-valine (ACV). The linear ACV tripeptide is then converted to bicyclic isopenicillin N by isopenicillin N synthase, in which the beta-lactam ring is formed. Isopenicillin N is the branch point of penicillin and cephalosporin pathways.

## Reactions
  Penicillin => 6-Aminopenicillanate. Penicillin + H2O <=> Carboxylate + 6-Aminopenicillanate (R02170, EC 3.5.1.11). Catalysed by penicillin G amidase: LU699_14700.

## Other genes on the map
  LU699_04960: class
  LU699_04965: class
